A KEGG organism pathway
Organism: Pseudomonas muyukensis (Prokaryotes > Bacteria > other Gammaproteobacteria > Pseudomonas)
Genes are placed on KEGG's reference pathway by orthology. The organism may not use every step.

[Reaction sequence 1]
(1) L-Aspartate => 4-Phospho-L-aspartate. ATP + L-Aspartate <=> ADP + 4-Phospho-L-aspartate (R00480, EC 2.7.2.4). Catalysed by aspartate kinase: KSS95_20280.
(2) 4-Phospho-L-aspartate => L-Aspartate 4-semialdehyde. L-Aspartate 4-semialdehyde + Orthophosphate + NADP+ <=> 4-Phospho-L-aspartate + NADPH + H+ (R02291, EC 1.2.1.11). Catalysed by aspartate-semialdehyde dehydrogenase: asd (KSS95_10575).
(3) L-Aspartate 4-semialdehyde => (2S,4S)-4-Hydroxy-2,3,4,5-tetrahydrodipicolinate. L-Aspartate 4-semialdehyde + Pyruvate <=> (2S,4S)-4-Hydroxy-2,3,4,5-tetrahydrodipicolinate + H2O (R10147, EC 4.3.3.7). Catalysed by 4-hydroxy-tetrahydrodipicolinate synthase: KSS95_13580, dapA (KSS95_21135).
(4) (2S,4S)-4-Hydroxy-2,3,4,5-tetrahydrodipicolinate => 2,3,4,5-Tetrahydrodipicolinate. 2,3,4,5-Tetrahydrodipicolinate + NAD+ + H2O <=> (2S,4S)-4-Hydroxy-2,3,4,5-tetrahydrodipicolinate + NADH + H+ (R04198, EC 1.17.1.8). Catalysed by 4-hydroxy-tetrahydrodipicolinate reductase: dapB (KSS95_06445). Alternatively: 2,3,4,5-Tetrahydrodipicolinate + NADP+ + H2O <=> (2S,4S)-4-Hydroxy-2,3,4,5-tetrahydrodipicolinate + NADPH + H+ (R04199, EC 1.17.1.8). Catalysed by 4-hydroxy-tetrahydrodipicolinate reductase: dapB.
(5) 2,3,4,5-Tetrahydrodipicolinate => N-Succinyl-2-L-amino-6-oxoheptanedioate. Succinyl-CoA + 2,3,4,5-Tetrahydrodipicolinate + H2O <=> CoA + N-Succinyl-2-L-amino-6-oxoheptanedioate (R04365, EC 2.3.1.117). Catalysed by 2,3,4,5-tetrahydropyridine-2,6-dicarboxylate N-succinyltransferase: dapD (KSS95_21875).
(6) N-Succinyl-2-L-amino-6-oxoheptanedioate <=> N-Succinyl-LL-2,6-diaminoheptanedioate. N-Succinyl-LL-2,6-diaminoheptanedioate + 2-Oxoglutarate <=> N-Succinyl-2-L-amino-6-oxoheptanedioate + L-Glutamate (R04475, EC 2.6.1.17). Catalysed by acetylornithine/N-succinyldiaminopimelate aminotransferase: KSS95_01085; N-succinyldiaminopimelate aminotransferase: dapC (KSS95_21860).
(7) N-Succinyl-LL-2,6-diaminoheptanedioate => LL-2,6-Diaminoheptanedioate. N-Succinyl-LL-2,6-diaminoheptanedioate + H2O <=> Succinate + LL-2,6-Diaminoheptanedioate (R02734, EC 3.5.1.18). Catalysed by succinyl-diaminopimelate desuccinylase: dapE (KSS95_21900).
(8) LL-2,6-Diaminoheptanedioate <=> meso-2,6-Diaminoheptanedioate (R02735, EC 5.1.1.7). Catalysed by diaminopimelate epimerase: dapF (KSS95_02400).
(9) meso-2,6-Diaminoheptanedioate => L-Lysine. meso-2,6-Diaminoheptanedioate <=> L-Lysine + CO2 (R00451, EC 4.1.1.20). Catalysed by diaminopimelate decarboxylase: lysA (KSS95_19270), lysA (KSS95_02395).

[Further reactions]
meso-2,6-Diaminoheptanedioate => UDP-N-acetylmuramoyl-L-alanyl-gamma-D-glutamyl-meso-2,6-diaminopimelate. ATP + UDP-N-acetylmuramoyl-L-alanyl-D-glutamate + meso-2,6-Diaminoheptanedioate <=> ADP + Orthophosphate + UDP-N-acetylmuramoyl-L-alanyl-gamma-D-glutamyl-meso-2,6-diaminopimelate (R02788, EC 6.3.2.13). Catalysed by UDP-N-acetylmuramoyl-L-alanyl-D-glutamate--2,6-diaminopimelate ligase: KSS95_07695.
UDP-N-acetylmuramoyl-L-alanyl-gamma-D-glutamyl-meso-2,6-diaminopimelate => UDP-N-acetylmuramoyl-L-alanyl-D-glutamyl-6-carboxy-L-lysyl-D-alanyl-D-alanine. ATP + UDP-N-acetylmuramoyl-L-alanyl-gamma-D-glutamyl-meso-2,6-diaminopimelate + D-Alanyl-D-alanine <=> ADP + Orthophosphate + UDP-N-acetylmuramoyl-L-alanyl-D-glutamyl-6-carboxy-L-lysyl-D-alanyl-D-alanine (R04617, EC 6.3.2.10). Catalysed by UDP-N-acetylmuramoyl-tripeptide--D-alanyl-D-alanine ligase: KSS95_07700.
L-Homoserine <=> L-Aspartate 4-semialdehyde. L-Homoserine + NAD+ <=> L-Aspartate 4-semialdehyde + NADH + H+ (R01773, EC 1.1.1.3). Catalysed by homoserine dehydrogenase: KSS95_22150.
L-Homoserine <=> L-Aspartate 4-semialdehyde. L-Homoserine + NADP+ <=> L-Aspartate 4-semialdehyde + NADPH + H+ (R01775, EC 1.1.1.3). Catalysed by homoserine dehydrogenase: KSS95_22150.

Name of this pathway: Lysine biosynthesis - Pseudomonas muyukensis
KEGG pathway pmuy00300
Class: Metabolism > Amino acid metabolism

[Modules complete in this genome]
Lysine biosynthesis, succinyl-DAP pathway, aspartate => lysine (M00016)
